Tricarboxylic acid cycle in Massilia cavernae

Class: Carbohydrate metabolism. Proteins placed by automatic annotation (unreviewed entries).

Sub-pathway: isocitrate from oxaloacetate
Step 1 of 2: citrate synthase (unknown stereospecificity) (EC 2.3.3.16); citrate (Si)-synthase (EC 2.3.3.1). Genes: D3872_20005 (A0A418XG26)
  oxaloacetate + acetyl-CoA + H2O = citrate + CoA + H(+) [RHEA:16845]
Step 1 of 2: citrate synthase (unknown stereospecificity) (EC 2.3.3.16); citrate (Si)-synthase (EC 2.3.3.1); 2-methylcitrate synthase (EC 2.3.3.5). Genes: D3872_14905 (A0A418XRP3)
  oxaloacetate + acetyl-CoA + H2O = citrate + CoA + H(+) [RHEA:16845]
  propanoyl-CoA + oxaloacetate + H2O = (2S,3S)-2-methylcitrate + CoA + H(+) [RHEA:23780]
Step 2 of 2: aconitate hydratase (EC 4.2.1.3). Genes: acnA (D3872_13855, A0A418XRR6)
  citrate = D-threo-isocitrate [RHEA:10336]
Step 2 of 2: aconitate hydratase (EC 4.2.1.3); 2-methylisocitrate dehydratase (EC 4.2.1.99). Genes: acnA (D3872_19955, A0A418XG13)
  citrate = D-threo-isocitrate [RHEA:10336]
  (2S,3R)-3-hydroxybutane-1,2,3-tricarboxylate = 2-methyl-cis-aconitate + H2O [RHEA:17941]

Sub-pathway: succinate from succinyl-CoA (ligase route)
Step 1 of 1: succinate--CoA ligase (ADP-forming) (EC 6.2.1.5); succinate--CoA ligase (GDP-forming) (EC 6.2.1.4). Genes: sucD (D3872_13985, A0A418XRU2), sucC (D3872_13980, A0A418XRX5)
  succinate + ATP + CoA = succinyl-CoA + ADP + phosphate [RHEA:17661]
  GTP + succinate + CoA = succinyl-CoA + GDP + phosphate [RHEA:22120]

Sub-pathway: fumarate from succinate (eukaryal route)
Step 1 of 1: succinate dehydrogenase (EC 1.3.5.1). Genes: D3872_19990 (A0A418XG22)
  a quinone + succinate = fumarate + a quinol [RHEA:40523]

Sub-pathway: (S)-malate from fumarate
Step 1 of 1: fumarate hydratase (EC 4.2.1.2). Genes: fumC (D3872_06845, A0A418Y562)
  (S)-malate = fumarate + H2O [RHEA:12460]

Not placed at a step:
Other members. Genes: sdhD (D3872_19985, A0A418XG21)
